Pathway: Efferocytosis - Clostridium septicum
KEGG pathway csep04148
Organism: Clostridium septicum (Prokaryotes > Bacteria > Clostridia > Clostridium)
Genes are placed on KEGG's reference pathway by orthology. The organism may not use every step.
Class: Cellular Processes > Transport and catabolism

Genes
- rocF (CP523_02015): arginase [K01476; EC 3.5.3.1]
- CP523_03720: ornithine decarboxylase [K01581; EC 4.1.1.17]
